Pathway: alpha-Linolenic acid metabolism - Edwardsiella piscicida EIB202
KEGG pathway etr00592
Organism: Edwardsiella piscicida EIB202 (Prokaryotes > Bacteria > Enterobacteria > Edwardsiella)
Genes are placed on KEGG's reference pathway by orthology. The organism may not use every step.
Class: Metabolism > Lipid metabolism

[Reactions]
- Phosphatidylcholine => (9Z,12Z,15Z)-Octadecatrienoic acid. Phosphatidylcholine + H2O <=> 1-Acyl-sn-glycero-3-phosphocholine + (9Z,12Z,15Z)-Octadecatrienoic acid (R07859, EC 3.1.1.4). Catalysed by phospholipase A1/A2: pldA (ETAE_0130).
- Phosphatidylcholine => (9Z,12Z,15Z)-Octadecatrienoic acid. Phosphatidylcholine + H2O <=> 2-Acyl-sn-glycero-3-phosphocholine + (9Z,12Z,15Z)-Octadecatrienoic acid (R07860, EC 3.1.1.32). Catalysed by phospholipase A1/A2: pldA.
